Organism: Tenuifilum thalassicum 38H-str, genome GCF_013265555.1 (Bacteroidota); 5 of 8 orthologous groups of one pathway present.

- PlsC, 1-acyl-sn-glycerol-3-phosphate acyltransferase (COG0204; EC 2.3.1.51): FHG85_RS01810 (WP_173072568.1, 451 aa), FHG85_RS03630 (WP_173073087.1, 250 aa), FHG85_RS07550 (WP_173074555.1, 209 aa)
- CdsA, CDP-diglyceride synthetase (COG0575; EC 2.7.7.41): FHG85_RS01465 (WP_173072504.1, 275 aa)
- Cls, Phosphatidylserine/phosphatidylglycerophosphate/cardiolipin synthase (COG1502; EC 2.7.8.8): FHG85_RS06725 (WP_173074250.1, 491 aa)
- Psd, Phosphatidylserine decarboxylase (COG0688; EC 4.1.1.65): FHG85_RS00475 (WP_173072320.1, 270 aa), FHG85_RS01460 (WP_173072503.1, 216 aa)
- PgpB, Membrane-associated phospholipid phosphatase (COG0671; EC 3.1.3.27): FHG85_RS08765 (WP_173074977.1, 253 aa), FHG85_RS12100 (WP_173076255.1, 190 aa)
Not found in this genome: PlsB (COG2937), PgsA (COG0558), PgpA (COG1267)

Pathway or system: Phospholipid biosynthesis.
